# Lipopolysaccharide biosynthesis - Chryseotalea sp. WA131a
KEGG pathway chrw00540
Organism: Chryseotalea sp. WA131a (Prokaryotes > Bacteria > Bacteroidota > Chryseotalea)
Genes are placed on KEGG's reference pathway by orthology. The organism may not use every step.
Only part of this genome's gene assignments is listed here.
Class: Metabolism > Glycan biosynthesis and metabolism

[Reactions]
UDP-N-acetyl-alpha-D-glucosamine => UDP-3-O-(3-hydroxytetradecanoyl)-N-acetylglucosamine. (3R)-3-Hydroxytetradecanoyl-[acyl-carrier protein] + UDP-N-acetyl-alpha-D-glucosamine <=> Acyl-carrier protein + UDP-3-O-(3-hydroxytetradecanoyl)-N-acetylglucosamine (R04567, EC 2.3.1.129). Catalysed by UDP-N-acetylglucosamine acyltransferase: lpxA (KA713_02590).
UDP-3-O-(3-hydroxytetradecanoyl)-D-glucosamine => UDP-2,3-bis(3-hydroxytetradecanoyl)glucosamine. UDP-3-O-(3-hydroxytetradecanoyl)-D-glucosamine + (3R)-3-Hydroxytetradecanoyl-[acyl-carrier protein] <=> UDP-2,3-bis(3-hydroxytetradecanoyl)glucosamine + Acyl-carrier protein (R04550, EC 2.3.1.191). Catalysed by UDP-3-O-[3-hydroxymyristoyl] glucosamine N-acyltransferase: lpxD (KA713_02600).
UDP-2,3-bis(3-hydroxytetradecanoyl)glucosamine + Lipid X => Lipid A disaccharide. UDP-2,3-bis(3-hydroxytetradecanoyl)glucosamine + Lipid X <=> UDP + Lipid A disaccharide (R04606, EC 2.4.1.182). Catalysed by lipid-A-disaccharide synthase: lpxB (KA713_11180).
Lipid A disaccharide => 2,3,2'3'-Tetrakis(3-hydroxytetradecanoyl)-D-glucosaminyl-1,6-beta-D-glucosamine 1,4'-bisphosphate. ATP + Lipid A disaccharide <=> ADP + 2,3,2'3'-Tetrakis(3-hydroxytetradecanoyl)-D-glucosaminyl-1,6-beta-D-glucosamine 1,4'-bisphosphate (R04657, EC 2.7.1.130). Catalysed by tetraacyldisaccharide 4'-kinase: lpxK (KA713_03175).

[Other genes on the map]
KA713_20920: glycosyltransferase family 9 protein [K02843; EC 2.4.99.24]
